Organism: Digitaria exilis
Source: MapMan bin assignment (PLAZA 5.0)

Genes assigned to this bin (179):
Dexi4A01G0016050 Dexi5B01G0010630 Dexi9B01G0020550 Dexi9B01G0026570 Dexi3B01G0024680 Dexi3B01G0006030 Dexi5A01G0035810 Dexi1B01G0022760 Dexi3B01G0028190 Dexi4B01G0010180 Dexi5B01G0035780 Dexi7B01G0011620 Dexi5A01G0016550 Dexi3A01G0006090 Dexi5B01G0016860 Dexi1B01G0024240 Dexi9A01G0029390 Dexi3A01G0027290 Dexi9A01G0041890 Dexi3B01G0024710 Dexi3A01G0024040 Dexi9B01G0026580 Dexi2B01G0031360 Dexi4B01G0015860 Dexi5A01G0033740
Dexi7A01G0017540 Dexi1A01G0024160 DexiUA01G0009510 Dexi6A01G0008020 Dexi5A01G0027760 Dexi7B01G0011630 Dexi9A01G0049740 Dexi9A01G0010890 DexiUA01G0009150 Dexi5A01G0026940 Dexi9B01G0026170 Dexi5B01G0033890 Dexi5A01G0033710 Dexi3A01G0027240 Dexi5A01G0033720 Dexi1A01G0018470 Dexi5B01G0035790 Dexi9A01G0027660 Dexi8A01G0009340 DexiUA01G0028110 Dexi7B01G0011640 DexiUA01G0010120 Dexi9A01G0041880 Dexi3B01G0006050 Dexi9B01G0025290
Dexi5A01G0027750 Dexi9A01G0026990 Dexi7A01G0010870 Dexi4B01G0014370 Dexi7A01G0010860 Dexi5B01G0033940 DexiUA01G0025730 Dexi2A01G0005810 Dexi5A01G0035800 Dexi3A01G0022960 Dexi9A01G0026400 Dexi5B01G0033920 Dexi5A01G0033760 Dexi9B01G0028230 Dexi9B01G0049270 Dexi4A01G0012840 Dexi5A01G0033770 Dexi5A01G0035790 Dexi5B01G0017520 Dexi1B01G0023200 Dexi5B01G0027930 Dexi3A01G0024020 Dexi9B01G0015470 Dexi3A01G0024030 Dexi9B01G0026000
Dexi7B01G0011660 Dexi1A01G0011050 Dexi2A01G0032580 Dexi7B01G0022420 Dexi8B01G0008250 Dexi5A01G0033810 Dexi7A01G0010840 Dexi9A01G0002990 Dexi9B01G0002730 Dexi4A01G0009840 Dexi9B01G0026020 Dexi3B01G0028280 Dexi9A01G0047750 Dexi9B01G0026040 Dexi6A01G0004420 Dexi9A01G0021000 Dexi5A01G0033750 Dexi3B01G0023680 Dexi6B01G0006790 Dexi5B01G0027160 Dexi5B01G0007460 Dexi3B01G0024730 Dexi9B01G0010420 Dexi9B01G0047080 Dexi5A01G0007010
Dexi5A01G0033790 Dexi4A01G0010780 Dexi1A01G0025360 Dexi3A01G0027250 Dexi5A01G0033780 Dexi5A01G0035830 Dexi3A01G0022970 Dexi3B01G0023660 Dexi5A01G0027740 Dexi8A01G0008290 Dexi3B01G0028200 Dexi4B01G0011080 Dexi9A01G0020990 Dexi9A01G0026970 Dexi9B01G0020570 Dexi5B01G0035800 Dexi5A01G0010300 Dexi3A01G0023990 Dexi7A01G0010830 Dexi9A01G0041910 Dexi5B01G0027920 Dexi9A01G0027120 Dexi9B01G0026150 Dexi3A01G0023970 Dexi4B01G0012890
Dexi8B01G0008560 Dexi3B01G0024690 Dexi9A01G0029380 Dexi9B01G0028210 Dexi8A01G0007980 Dexi3A01G0006100 Dexi9A01G0027650 Dexi5B01G0033930 Dexi7B01G0008170 Dexi1B01G0015070 Dexi3B01G0023720 Dexi3A01G0023980 Dexi3A01G0022950 Dexi9B01G0026010 Dexi5B01G0033960 Dexi3A01G0027340 Dexi5A01G0035820 Dexi2B01G0005290 Dexi1B01G0010450 Dexi8B01G0006910 Dexi3A01G0006060 Dexi5B01G0033950 Dexi3A01G0024010 Dexi8A01G0009350 Dexi9B01G0041030
Dexi9B01G0025980 Dexi5B01G0033970 Dexi7A01G0007220 Dexi1A01G0023710 DexiUA01G0000990 Dexi1A01G0016200 Dexi7A01G0010850 Dexi9A01G0012990 Dexi7A01G0021770 Dexi9B01G0026030 Dexi3B01G0024720 Dexi9A01G0027000 Dexi3B01G0024660 Dexi3B01G0024740 Dexi9B01G0026160 Dexi5A01G0036400 Dexi6A01G0011610 Dexi9A01G0027010 Dexi9A01G0026960 Dexi8A01G0009590 Dexi5A01G0017170 Dexi5B01G0035810 Dexi6B01G0004090 Dexi3B01G0028230 Dexi3B01G0028180
Dexi9A01G0027110 Dexi9A01G0020970 Dexi3B01G0023690 Dexi8B01G0008240

MapMan bin: Solute transport > carrier-mediated transport > MFS superfamily > anion transporter (NRT1/PTR)
Identifier: 24.2.2.9
Parent bin: Solute transport > carrier-mediated transport > MFS superfamily
